Flagellar assembly - Marinobacterium rhizophilum
KEGG pathway mrz02040
Organism: Marinobacterium rhizophilum (Prokaryotes > Bacteria > other Gammaproteobacteria > Marinobacterium)
Derived from the reference map by orthology, which does not show that the pathway is active here.
Only part of this genome's gene assignments is listed here.
Class: Cellular Processes > Cell motility

Genes:
* flgA (KDW95_12110): flagellar basal body P-ring formation protein FlgA [K02386]
* flgB (KDW95_12105): flagellar basal-body rod protein FlgB [K02387]
* flgC (KDW95_12100): flagellar basal-body rod protein FlgC [K02388]
* flgG (KDW95_12080): flagellar basal-body rod protein FlgG [K02392]
* flgH (KDW95_12075): flagellar L-ring protein FlgH [K02393]
* flgJ (KDW95_12065): peptidoglycan hydrolase FlgJ [K02395]
* flgK (KDW95_12060): flagellar hook-associated protein 1 [K02396]
* flgL (KDW95_12055): flagellar hook-associated protein 3 FlgL [K02397]
* flgM (KDW95_12115): flagellar biosynthesis anti-sigma factor FlgM [K02398]
* flhA (KDW95_11895): flagellar biosynthesis protein FlhA [K02400]
* flhB (KDW95_11900): flagellar biosynthesis protein FlhB [K02401]
* KDW95_11880: RNA polymerase sigma factor FliA [K02405]
* fliD (KDW95_12030): flagellar hook-associated protein 2 [K02407]
* fliE (KDW95_11970): flagellar hook-basal body complex protein FliE [K02408]
* fliF (KDW95_11965): flagellar M-ring protein FliF [K02409]
* fliG (KDW95_11960): flagellar motor switch protein FliG [K02410]
* fliI (KDW95_11950): flagellum-specific ATP synthase [K02412; EC 7.4.2.8]
* fliJ (KDW95_11945): flagellar protein FliJ [K02413]
* fliM (KDW95_11930): flagellar motor switch protein FliM [K02416]
* fliN (KDW95_11925): flagellar motor switch protein FliN [K02417]
* fliO (KDW95_11920): flagellar protein FliO/FliZ [K02418]
* fliP (KDW95_11915): flagellar biosynthesis protein FliP [K02419]
* fliQ (KDW95_11910): flagellar biosynthesis protein FliQ [K02420]
* fliR (KDW95_11905): flagellar biosynthesis protein FliR [K02421]
* fliS (KDW95_12025): flagellar secretion chaperone FliS [K02422]
* KDW95_11875: flagellar motor protein [K02556]
* pomA (KDW95_14200): flagellar motor protein PomA [K02556]
* rpoD (KDW95_11635): RNA polymerase primary sigma factor [K03086]
* KDW95_10355: RNA polymerase factor sigma-54 [K03092]
* KDW95_12020: sigma-54-dependent Fis family transcriptional regulator [K10941]
* KDW95_12010: sigma-54-dependent Fis family transcriptional regulator [K10943]
